Chorismate biosynthesis in Klebsiella terrigena

Class: Metabolic intermediate biosynthesis. Proteins placed by automatic annotation (unreviewed entries).

Sub-pathway: chorismate from D-erythrose 4-phosphate and phosphoenolpyruvate
Step 1 of 7: 3-deoxy-7-phosphoheptulonate synthase (EC 2.5.1.54). Genes: aroG_2 (NCTC9997_04456, A0A1V2BTM2), aroG_1 (NCTC9997_02614, A0A6D1S7K0), aroF_2 (NCTC9997_01663, A0A7Z9CQ74), aroF_1 (NCTC9997_01662, A0A7Z9CQ95)
  D-erythrose 4-phosphate + phosphoenolpyruvate + H2O = 7-phospho-2-dehydro-3-deoxy-D-arabino-heptonate + phosphate [RHEA:14717]
Step 2 of 7: 3-dehydroquinate synthase (EC 4.2.3.4). Genes: aroB (NCTC9997_00687, A0A7Z8Z690)
  7-phospho-2-dehydro-3-deoxy-D-arabino-heptonate = 3-dehydroquinate + phosphate [RHEA:21968]
Step 3 of 7: 3-dehydroquinate dehydratase (EC 4.2.1.10). Genes: aroQ (NCTC9997_00787, A0A3P8LY40), aroD (NCTC9997_05204, A0A7Z9CTM1)
  3-dehydroquinate = 3-dehydroshikimate + H2O [RHEA:21096]
Step 4 of 7: shikimate dehydrogenase (NADP(+)) (EC 1.1.1.25). Genes: aroE_1 (NCTC9997_00767, A0A7Z8Z5U3), NCTC9997_05768 (A0A7Z9CU50)
  shikimate + NADP(+) = 3-dehydroshikimate + NADPH + H(+) [RHEA:17737]
Step 5 of 7: shikimate kinase (EC 2.7.1.71). Genes: aroK (NCTC9997_00686, A0A1V2BNI1), aroL (NCTC9997_04929, A0A4V6J2K9)
  shikimate + ATP = 3-phosphoshikimate + ADP + H(+) [RHEA:13121]
Step 6 of 7: 3-phosphoshikimate 1-carboxyvinyltransferase (EC 2.5.1.19). Genes: aroA (NCTC9997_04273, A0A6D1S8T8)
  3-phosphoshikimate + phosphoenolpyruvate = 5-O-(1-carboxyvinyl)-3-phosphoshikimate + phosphate [RHEA:21256]
Step 7 of 7: chorismate synthase (EC 4.2.3.5). Genes: aroC (NCTC9997_01893, A0A7Z9CRQ0)
  5-O-(1-carboxyvinyl)-3-phosphoshikimate = chorismate + phosphate [RHEA:21020]
